Organism: Aquitalea magnusonii. Proteins placed by automatic annotation (unreviewed entries).

Sub-pathway: D-glycero-alpha-D-manno-heptose 7-phosphate and D-glycero-beta-D-manno-heptose 7-phosphate from sedoheptulose 7-phosphate
Step 1 of 1: D-sedoheptulose-7-phosphate isomerase (EC 5.3.1.28). Genes: gmhA (DFR38_110157, A0A224W8U4)
  2 D-sedoheptulose 7-phosphate = D-glycero-alpha-D-manno-heptose 7-phosphate + D-glycero-beta-D-manno-heptose 7-phosphate [RHEA:27489]

Not placed at a step:
Other members. Genes: gmhA (DLM_3677, A0A3G9GNB0)

Pathway: D-glycero-D-manno-heptose 7-phosphate biosynthesis (carbohydrate biosynthesis) in Aquitalea magnusonii.
